L-tryptophan biosynthesis in Virgibacillus profundi

Class: Amino-acid biosynthesis. Proteins placed by automatic annotation (unreviewed entries).

Sub-pathway: L-tryptophan from chorismate
Step 1 of 5: anthranilate synthase (EC 4.1.3.27). Genes: trpE (CIL05_05455, A0A2A2IFW2)
  chorismate + L-glutamine = anthranilate + pyruvate + L-glutamate + H(+) [RHEA:21732]
Step 2 of 5: anthranilate phosphoribosyltransferase (EC 2.4.2.18). Genes: trpD (CIL05_05450, A0A2A2IGU4)
  N-(5-phospho-beta-D-ribosyl)anthranilate + diphosphate = 5-phospho-alpha-D-ribose 1-diphosphate + anthranilate [RHEA:11768]
Step 3 of 5: phosphoribosylanthranilate isomerase (EC 5.3.1.24). Genes: trpF (CIL05_05440, A0A2A2IH21)
  N-(5-phospho-beta-D-ribosyl)anthranilate = 1-(2-carboxyphenylamino)-1-deoxy-D-ribulose 5-phosphate [RHEA:21540]
Step 4 of 5: indole-3-glycerol-phosphate synthase (EC 4.1.1.48). Genes: trpC (CIL05_05445, A0A2A2IHF4)
  1-(2-carboxyphenylamino)-1-deoxy-D-ribulose 5-phosphate + H(+) = (1S,2R)-1-C-(indol-3-yl)glycerol 3-phosphate + CO2 + H2O [RHEA:23476]
Step 5 of 5: tryptophan synthase (EC 4.2.1.20). Genes: trpA (CIL05_05430, A0A2A2IG74), trpB (CIL05_05435, A0A2A2IHG6)
  (1S,2R)-1-C-(indol-3-yl)glycerol 3-phosphate + L-serine = D-glyceraldehyde 3-phosphate + L-tryptophan + H2O [RHEA:10532]
